Lipid IV(A) biosynthesis in Asticcacaulis biprosthecium C19

Class: Glycolipid biosynthesis. Proteins placed by automatic annotation (unreviewed entries).

Sub-pathway: lipid IV(A) from (3R)-3-hydroxytetradecanoyl-[acyl-carrier-protein] and UDP-N-acetyl-alpha-D-glucosamine
Step 2 of 6: UDP-3-O-acyl-N-acetylglucosamine deacetylase (EC 3.5.1.108). Genes: lpxC (ABI_18120, F4QKS0)
  a UDP-3-O-[(3R)-3-hydroxyacyl]-N-acetyl-alpha-D-glucosamine + H2O = a UDP-3-O-[(3R)-3-hydroxyacyl]-alpha-D-glucosamine + acetate [RHEA:67816]
Step 6 of 6: tetraacyldisaccharide 4'-kinase (EC 2.7.1.130). Genes: lpxK (ABI_40090, F4QS72)
  a lipid A disaccharide + ATP = a lipid IVA + ADP + H(+) [RHEA:67840]
